Regulon: LOC101499946 targets
Species: Cicer arietinum
Database: PlantRegMap
Product: transcription factor MYB20
Method: promoter scan with the factor's binding motif, no further support

Genes with the motif in their promoter (673):
LOC101510098, LOC101493612, LOC101500735, LOC101507629, LOC101513808, LOC101513071, LOC101492001, LOC101503235, LOC101499592, LOC101508615, LOC101496376, LOC101507078, LOC101489316, LOC101511796, LOC101501430, LOC101505686, LOC101503076, LOC101509497, LOC101509450, LOC101509958, LOC105852343, LOC105851188, LOC101490971, LOC101488570, LOC101499143,
LOC101508801, LOC101495536, LOC105852056, LOC101506900, LOC101507238, LOC101512829, LOC105851609, LOC101498440, LOC105852023, LOC101498448, LOC101509380, LOC101511700, LOC101514858, LOC101509453, LOC101492928, LOC101498644, LOC101513306, LOC101498529, LOC105852016, LOC101495531, LOC101504857, LOC101509410, TRNAA-AGC, LOC101499259, LOC101515791,
LOC101489330, LOC101499277, LOC101506426, LOC101499981, LOC101510316, LOC101511347, LOC101492804, LOC101499593, LOC101513423, LOC101513752, LOC101500625, LOC101513859, LOC101503088, LOC101503651, LOC101490582, LOC101507445, LOC101507803, LOC101505979, LOC101511887, UGT79B23, LOC101493840, LOC101491345, LOC101490944, LOC101495241, LOC101489988,
LOC101499900, LOC105852226, LOC101505454, LOC105853113, LOC101497544, LOC101493269, LOC105851233, LOC101500049, LOC101497645, LOC101495271, LOC101512055, LOC101498748, LOC101511499, LOC101490015, LOC101488539, LOC101508484, LOC101491707, LOC101510935, LOC101501116, LOC101510367, LOC101501804, LOC105852634, LOC101501280, LOC101498978, LOC101503760,
LOC101507106, LOC101489098, LOC101510414, LOC101501418, LOC101493495, LOC101513719, LOC101514240, LOC105852536, LOC101512659, LOC101491254, LOC101507233, LOC101502971, LOC101502969, LOC101500008, LOC101497063, LOC101508805, LOC101497232, LOC101513930, LOC101492155, LOC101501316, LOC101502940, LOC101494024, LOC101493452, LOC101512532, LOC105851780,
LOC101502224, LOC101503201, LOC101511251, LOC101503301, LOC105851835, LOC101514437, LOC101498332, LOC101493351, LOC101497852, LOC101501151, LOC101513324, LOC101509476, LOC101505207, LOC101512522, LOC105851719, LOC101490405, LOC101496560, LOC101513940, LOC101496240, LOC101501137, LOC101488691, LOC101489403, LOC105852616, LOC101504790, LOC101510227,
LOC101507003, LOC101499766, LOC105852687, LOC101503979, LOC101510821, LOC101501941, LOC105851407, LOC101501834, LOC101511025, LOC101501699, LOC101507559, LOC101498777, LOC105851551, LOC101507318, TRNAL-AAG, LOC101512900, LOC101491960, LOC101492265, LOC101507675, LOC101509678, LOC101490955, LOC101505984, LOC101502072, LOC101506014, LOC101512575,
LOC101502726, LOC101503591, LOC101508245, LOC101491236, LOC105851256, LOC101491624, LOC101490028, LOC101509356, LOC101504254, LOC101514891, LOC101505455, LOC101509105, LOC101510076, LOC101513065, TRNAH-GUG, LOC101489615, LOC101502442, LOC101501533, LOC105852187, LOC101496142, LOC101503510, LOC101514703, LOC101509277, LOC105852952, LOC101502329,
LOC101501608, LOC101490112, LOC101492531, LOC101514779, LOC101496379, LOC101496677, LOC101511468, LOC101510381, LOC105852778, LOC101500194, LOC101491334, LOC101493617, LOC101503164, LOC101502467, LOC105851227, LOC101489156, LOC101512901, LOC101512427, LOC101488632, LOC101506420, LOC105851538, LOC105852701, LOC101498354, LOC101498619, LOC101509565,
LOC101501836, LOC101504759, LOC101498002, LOC101507313, UGT79B24, LOC101492576, LOC101505373, LOC101493632, UGT71G3, LOC101511830, LOC101508089, LOC101510496, LOC101497616, TRNAG-GCC, LOC101490824, LOC105852243, LOC105851836, LOC101493855, LOC101515648, LOC101514846, LOC101498888, LOC101507512, LOC101495084, LOC101501370, LOC101513660,
LOC101507962, LOC101509203, LOC101507021, LOC101501054, LOC101493862, LOC101490271, LOC101494164, LOC101494356, LOC101496988, LOC101510521, LOC101498491, LOC101503051, LOC101500006, LOC101488400, LOC101514175, LOC101506362, LOC101496502, LOC101505406, LOC101505260, LOC101496625, LOC101514644, LOC101508637, LOC101510017, LOC101500985, LOC101515654,
LOC105851694, LOC101513396, LOC101490611, LOC101505085, LOC101491662, LOC101509161, LOC105852528, LOC101502289, LOC101498655, LOC101506654, LOC101496493, LOC101513385, LOC101496355, LOC101512024, LOC101492618, LOC101492043, LOC101514019, LOC101494098, LOC105852719, LOC101514528, LOC101514955, LOC105851959, LOC101494144, LOC101514426, LOC101499209,
LOC101489973, LOC101514975, LOC101490594, LOC101514769, LOC101515366, LOC101515603, LOC101493807, LOC101491058, LOC101506024, LOC101505156, LOC101490307, LOC101505650, LOC101497633, LOC101505954, LOC105851708, LOC101512899, LOC101514093, LOC101491598, LOC101490567, LOC101501251, LOC101491164, LOC105852698, LOC101500751, LOC101494823, LOC101494100,
LOC101502107, LOC101503286, LOC101500044, LOC101508788, LOC101502784, LOC101492195, LOC105852073, LOC101505038, LOC101502230, LOC101503636, LOC101508848, LOC105851628, LOC101493697, LOC101511067, LOC101512852, LOC105853013, LOC101513726, LOC101488854, LOC101509602, LOC101507499, TRNAQ-CUG, LOC101499103, LOC101498266, LOC101500697, LOC101512109,
LOC101498693, LOC101505865, LOC101513639, LOC101500367, LOC101491881, LOC101508164, LOC101492821, LOC101491851, LOC101507818, LOC101507473, LOC101500924, LOC101505013, LOC101498407, LOC101489325, LOC101514987, LOC101507421, LOC101499046, LOC101502351, LOC101498215, LOC101496164, LTP2, LOC101492926, LOC101496998, LOC101506929, LOC105852469,
TRNAV-AAC, LOC105851204, LOC101492574, LOC101490844, LOC101506099, LOC101499323, LOC101509853, LOC101488945, LOC101513081, LOC101504210, LOC101498409, LOC101495395, LOC101493707, LOC105851393, LOC101506150, LOC101499398, LOC101508536, LOC101502245, LOC101494178, LOC101503025, LOC101506013, LOC105852411, LOC101510229, LOC101511414, LOC101509951,
LOC101491502, LOC101497978, CDPK2, LOC101506907, LOC101507843, LOC105851592, LOC101513436, LOC101495871, LOC105852051, LOC101500384, LOC101503868, LOC101498135, LOC101513474, LOC101500576, LOC101499052, LOC101497463, LOC101505662, LOC101507624, LOC101489247, LOC101509357, LOC101488641, LOC101509613, LOC101499589, LOC105852365, LOC105852659,
LOC101491888, LOC101497291, LOC101492528, LOC101501599, LOC101513473, LOC101502431, LOC101513709, LOC101489531, LOC101503907, LOC101508842, LOC101513109, LOC101491572, LOC101492353, LOC101488685, LOC101493062, LOC101508999, LOC101501644, LOC101490690, LOC101503294, LOC101508835, LOC101497430, LOC101505852, LOC101511989, LOC101513483, LOC101501212,
LOC101492275, LOC101494789, LOC101491063, LOC105851462, LOC105852819, LOC101493947, LOC101489059, LOC101503712, LOC101498691, LOC101513654, LOC101499765, LOC101488905, LOC105852082, LOC101512710, LOC101498283, LOC101510739, LOC105851317, LOC105851714, LOC101501066, LOC101509166, LOC101493439, LOC105851831, LOC101503016, LOC105852002, LOC101494040,
LOC101514319, LOC105852728, LOC101491822, LOC105852779, LOC101497557, TRNAF-GAA, LOC101505033, LOC101501125, LOC101489446, LOC101507970, UGT72B17, LOC101493193, LOC101490677, LOC101508169, LOC101506566, LOC101505961, LOC101512382, LOC101515456, LOC101500767, LOC101499407, LOC101513407, LOC101512561, LOC101507845, LOC101493141, LOC101508815,
LOC101504801, LOC101502383, LOC101508787, LOC101502887, LOC105851395, LOC101507451, LOC101514202, LOC101499317, LOC101506851, LOC101512199, LOC101503386, LOC105852675, LOC101502925, LOC101504935, LOC101506197, LOC101509138, LOC105851658, LOC101499613, LOC101501164, LOC101512720, LOC101511965, LOC101492274, LOC101497728, LOC101507956, LOC101512384,
LOC101510510, LOC101503264, LOC101508306, LOC101488340, LOC101494092, LOC101507529, LOC101496989, LOC101498457, LOC101490155, LOC101499134, LOC101492348, LOC101490910, LOC101495078, LOC101493040, LOC105851504, LOC101492520, LOC105853032, LOC101490353, LOC101488841, LOC101503661, LOC101497307, LOC105853007, LOC101490158, LOC101508234, LOC101509084,
LOC101512432, LOC105851129, LOC101493153, LOC101505175, LOC101497701, LOC101500103, LOC101512883, LOC101515205, LOC105851203, LOC101512993, LOC101494432, LOC105853023, LOC101507981, LOC101510341, LOC101503302, LOC101505690, LOC101495188, LOC101506702, LOC101511353, LOC101506986, LOC101504295, LOC101505433, LOC101494162, LOC101500884, LOC101508935,
LOC101491385, LOC105851353, LOC101497574, LOC101491616, LOC101490478, LOC101497676, LOC105851701, LOC101514800, LOC101493536, LOC101496713, LOC101492575, LOC101508718, LOC101494479, LOC101499849, LOC105852333, LOC101510056, LOC101488472, LOC101496973, LOC101497437, LOC101493015, LOC105851443, LOC101492750, LOC101502741, LOC101506006, LOC101514670,
LOC105852311, LOC101496715, LOC101508057, LOC101509350, LOC101513323, LOC101499708, LOC101498036, LOC101491265, LOC101489280, LOC101509000, LOC101490315, LOC101513086, LOC101490370, LOC101503349, LOC101513731, LOC101493729, LOC101506172, LOC105851722, LOC101515769, LOC101511305, LOC101505553, LOC101497397, LOC105851071, LOC101505384, LOC101494159,
TRNAR-CCU, LOC101500698, LOC101495316, LOC101489413, LOC101509734, LOC101507698, LOC101491511, LOC101502522, LOC101498512, LOC105851868, TRNAK-CUU, LOC101503118, LOC101488896, TRNAP-AGG, LOC101494088, LOC105851749, LOC101499204, LOC101500885, LOC105851627, LOC101505829, LOC101490481, LOC101492789, LOC101512608, LOC101492778, LOC101488309,
LOC101496111, LOC101494243, LOC101498281, LOC101509754, LOC101505344, LOC101504569, LOC101515359, LOC101493939, LOC101506646, LOC101512467, LOC101495869, LOC101501467, LOC101508908, TRNAD-GUC, LOC101499258, LOC105853100, LOC101497758, LOC101493394, LOC105852099, LOC101491993, LOC101497241, LOC101513720, LOC101498937
